Regulon: ORGLA06G0196600 targets
Species: Oryza glaberrima
Database: PlantRegMap

Genes with the motif in their promoter (1088):
EPlOGLG00000000781, EPlOGLG00000000940, EPlOGLG00000001147, EPlOGLG00000001321, EPlOGLG00000001332, EPlOGLG00000001379, EPlOGLG00000001394, EPlOGLG00000001403, EPlOGLG00000001423, EPlOGLG00000001437, EPlOGLG00000001449, EPlOGLG00000001485, EPlOGLG00000001564, EPlOGLG00000001634, EPlOGLG00000001723, EPlOGLG00000001756, EPlOGLG00000001868, EPlOGLG00000001884, EPlOGLG00000001936, EPlOGLG00000002058, EPlOGLG00000002125, EPlOGLG00000002126, EPlOGLG00000002183, EPlOGLG00000002246, EPlOGLG00000002295,
EPlOGLG00000002302, EPlOGLG00000002367, EPlOGLG00000002468, EPlOGLG00000002548, EPlOGLG00000002637, EPlOGLG00000002666, EPlOGLG00000002668, EPlOGLG00000002828, EPlOGLG00000002858, EPlOGLG00000002862, EPlOGLG00000002893, EPlOGLG00000002898, EPlOGLG00000002964, EPlOGLG00000002985, EPlOGLG00000003012, EPlOGLG00000003040, EPlOGLG00000003077, EPlOGLG00000003095, EPlOGLG00000003143, EPlOGLG00000003157, EPlOGLG00000003294, EPlOGLG00000003458, EPlOGLG00000003697, EPlOGLG00000003763, EPlOGLG00000003784,
EPlOGLG00000003800, EPlOGLG00000003862, EPlOGLG00000003893, EPlOGLG00000003919, EPlOGLG00000004118, EPlOGLG00000004149, EPlOGLG00000004226, EPlOGLG00000004394, EPlOGLG00000004411, EPlOGLG00000004561, EPlOGLG00000004647, EPlOGLG00000004687, EPlOGLG00000004753, EPlOGLG00000004883, EPlOGLG00000004884, EPlOGLG00000004976, EPlOGLG00000004991, EPlOGLG00000005011, EPlOGLG00000005057, EPlOGLG00000005062, EPlOGLG00000005069, EPlOGLG00000005197, EPlOGLG00000005223, EPlOGLG00000005255, EPlOGLG00000005292,
EPlOGLG00000005376, EPlOGLG00000005506, EPlOGLG00000005562, EPlOGLG00000005737, EPlOGLG00000005740, EPlOGLG00000005780, EPlOGLG00000005996, EPlOGLG00000006039, EPlOGLG00000006075, EPlOGLG00000006100, EPlOGLG00000006126, EPlOGLG00000006186, EPlOGLG00000006213, EPlOGLG00000006390, EPlOGLG00000006442, EPlOGLG00000006459, EPlOGLG00000006578, EPlOGLG00000006613, EPlOGLG00000006624, EPlOGLG00000006688, EPlOGLG00000006700, EPlOGLG00000006701, EPlOGLG00000006717, EPlOGLG00000006729, EPlOGLG00000006733,
EPlOGLG00000006855, EPlOGLG00000006913, EPlOGLG00000007028, EPlOGLG00000007066, EPlOGLG00000007079, EPlOGLG00000007107, EPlOGLG00000007137, EPlOGLG00000007176, EPlOGLG00000007256, EPlOGLG00000007474, EPlOGLG00000007475, EPlOGLG00000007490, EPlOGLG00000007503, EPlOGLG00000007519, EPlOGLG00000007548, EPlOGLG00000007563, EPlOGLG00000007584, EPlOGLG00000007650, EPlOGLG00000007661, EPlOGLG00000007744, EPlOGLG00000007977, EPlOGLG00000008008, EPlOGLG00000008156, EPlOGLG00000008172, EPlOGLG00000008275,
EPlOGLG00000008354, EPlOGLG00000008399, EPlOGLG00000008411, EPlOGLG00000008438, EPlOGLG00000008459, EPlOGLG00000008661, EPlOGLG00000008789, EPlOGLG00000008802, EPlOGLG00000008804, EPlOGLG00000008829, EPlOGLG00000008881, EPlOGLG00000008896, EPlOGLG00000008926, EPlOGLG00000008956, EPlOGLG00000008993, EPlOGLG00000009066, EPlOGLG00000009087, EPlOGLG00000009104, EPlOGLG00000009157, EPlOGLG00000009172, EPlOGLG00000009269, EPlOGLG00000009305, EPlOGLG00000009316, EPlOGLG00000009364, EPlOGLG00000009480,
EPlOGLG00000009551, EPlOGLG00000009599, EPlOGLG00000009639, EPlOGLG00000009660, EPlOGLG00000009663, EPlOGLG00000009718, EPlOGLG00000009914, EPlOGLG00000009964, EPlOGLG00000010035, EPlOGLG00000010064, EPlOGLG00000010100, EPlOGLG00000010164, EPlOGLG00000010165, EPlOGLG00000010182, EPlOGLG00000010228, EPlOGLG00000010329, EPlOGLG00000010451, EPlOGLG00000010492, EPlOGLG00000010557, EPlOGLG00000010603, EPlOGLG00000010608, EPlOGLG00000010656, EPlOGLG00000010674, EPlOGLG00000010708, EPlOGLG00000010710,
EPlOGLG00000010750, EPlOGLG00000010752, EPlOGLG00000010755, EPlOGLG00000010845, EPlOGLG00000010850, EPlOGLG00000010881, EPlOGLG00000010903, EPlOGLG00000010928, EPlOGLG00000010935, EPlOGLG00000010943, EPlOGLG00000011040, EPlOGLG00000011050, EPlOGLG00000011054, EPlOGLG00000011138, EPlOGLG00000011150, EPlOGLG00000011155, EPlOGLG00000011179, EPlOGLG00000011219, EPlOGLG00000011242, EPlOGLG00000011266, EPlOGLG00000011277, EPlOGLG00000011291, EPlOGLG00000011405, EPlOGLG00000011447, EPlOGLG00000011483,
EPlOGLG00000011512, EPlOGLG00000011618, EPlOGLG00000011641, EPlOGLG00000011717, EPlOGLG00000011719, EPlOGLG00000011753, EPlOGLG00000011843, EPlOGLG00000011887, EPlOGLG00000011977, EPlOGLG00000011987, EPlOGLG00000012139, EPlOGLG00000012168, EPlOGLG00000012289, EPlOGLG00000012290, EPlOGLG00000012401, EPlOGLG00000012535, EPlOGLG00000012773, EPlOGLG00000012925, EPlOGLG00000013097, EPlOGLG00000013099, EPlOGLG00000013120, EPlOGLG00000013188, EPlOGLG00000013215, EPlOGLG00000013226, EPlOGLG00000013244,
EPlOGLG00000013252, EPlOGLG00000013338, EPlOGLG00000013376, EPlOGLG00000013436, EPlOGLG00000013441, EPlOGLG00000013462, EPlOGLG00000013477, EPlOGLG00000013488, EPlOGLG00000013513, EPlOGLG00000013639, EPlOGLG00000013670, EPlOGLG00000013744, EPlOGLG00000013826, EPlOGLG00000013947, EPlOGLG00000013958, EPlOGLG00000014109, EPlOGLG00000014150, EPlOGLG00000014166, EPlOGLG00000014186, EPlOGLG00000014239, EPlOGLG00000014323, EPlOGLG00000014359, EPlOGLG00000014365, EPlOGLG00000014402, EPlOGLG00000014546,
EPlOGLG00000014560, EPlOGLG00000014588, EPlOGLG00000014599, EPlOGLG00000014722, EPlOGLG00000014729, EPlOGLG00000014731, EPlOGLG00000014757, EPlOGLG00000014807, EPlOGLG00000014811, EPlOGLG00000014818, EPlOGLG00000014853, EPlOGLG00000014861, EPlOGLG00000014877, EPlOGLG00000014885, EPlOGLG00000014920, EPlOGLG00000014935, EPlOGLG00000014966, EPlOGLG00000014974, EPlOGLG00000014989, EPlOGLG00000015081, EPlOGLG00000015082, EPlOGLG00000015252, EPlOGLG00000015256, EPlOGLG00000015263, EPlOGLG00000015272,
EPlOGLG00000015274, EPlOGLG00000015310, EPlOGLG00000015371, EPlOGLG00000015482, EPlOGLG00000015578, EPlOGLG00000015606, EPlOGLG00000015653, EPlOGLG00000015699, EPlOGLG00000015731, EPlOGLG00000015859, EPlOGLG00000015869, EPlOGLG00000015906, EPlOGLG00000015946, EPlOGLG00000016005, EPlOGLG00000016049, EPlOGLG00000016073, EPlOGLG00000016129, EPlOGLG00000016130, EPlOGLG00000016226, EPlOGLG00000016230, EPlOGLG00000016269, EPlOGLG00000016285, EPlOGLG00000016335, EPlOGLG00000016349, EPlOGLG00000016374,
EPlOGLG00000016455, EPlOGLG00000016475, EPlOGLG00000016490, EPlOGLG00000016502, EPlOGLG00000016524, EPlOGLG00000016560, EPlOGLG00000016615, EPlOGLG00000016630, EPlOGLG00000016646, EPlOGLG00000016653, EPlOGLG00000016704, EPlOGLG00000016731, EPlOGLG00000016772, EPlOGLG00000016789, EPlOGLG00000016797, EPlOGLG00000016810, EPlOGLG00000016908, EPlOGLG00000016922, EPlOGLG00000016946, EPlOGLG00000016948, EPlOGLG00000017035, EPlOGLG00000017053, EPlOGLG00000017061, EPlOGLG00000017069, EPlOGLG00000017074,
EPlOGLG00000017115, EPlOGLG00000017137, EPlOGLG00000017207, EPlOGLG00000017216, EPlOGLG00000017236, EPlOGLG00000017281, EPlOGLG00000017448, EPlOGLG00000017526, EPlOGLG00000017580, EPlOGLG00000017584, EPlOGLG00000017615, EPlOGLG00000017638, EPlOGLG00000017692, EPlOGLG00000017726, EPlOGLG00000017769, EPlOGLG00000017773, EPlOGLG00000017781, EPlOGLG00000017816, EPlOGLG00000017925, EPlOGLG00000017954, EPlOGLG00000017962, EPlOGLG00000017979, EPlOGLG00000017996, EPlOGLG00000018136, EPlOGLG00000018167,
EPlOGLG00000018184, EPlOGLG00000018370, EPlOGLG00000018386, EPlOGLG00000018476, EPlOGLG00000018644, EPlOGLG00000018840, EPlOGLG00000018916, EPlOGLG00000019073, EPlOGLG00000019201, EPlOGLG00000019266, EPlOGLG00000019341, EPlOGLG00000019395, EPlOGLG00000019400, EPlOGLG00000019507, EPlOGLG00000019517, EPlOGLG00000019522, EPlOGLG00000019555, EPlOGLG00000019558, EPlOGLG00000019572, EPlOGLG00000019628, EPlOGLG00000019637, EPlOGLG00000019805, EPlOGLG00000019808, EPlOGLG00000020047, EPlOGLG00000020062,
EPlOGLG00000020070, EPlOGLG00000020080, EPlOGLG00000020247, EPlOGLG00000020325, EPlOGLG00000020359, EPlOGLG00000020406, EPlOGLG00000020422, EPlOGLG00000020442, EPlOGLG00000020456, EPlOGLG00000020506, EPlOGLG00000020624, EPlOGLG00000020718, EPlOGLG00000020806, EPlOGLG00000021164, EPlOGLG00000021165, EPlOGLG00000021228, EPlOGLG00000021235, EPlOGLG00000021407, EPlOGLG00000021525, EPlOGLG00000021717, EPlOGLG00000021740, EPlOGLG00000021741, EPlOGLG00000021765, EPlOGLG00000021832, EPlOGLG00000021920,
EPlOGLG00000021926, EPlOGLG00000021932, EPlOGLG00000022171, EPlOGLG00000022183, EPlOGLG00000022216, EPlOGLG00000022225, EPlOGLG00000022250, EPlOGLG00000022263, EPlOGLG00000022378, EPlOGLG00000022403, EPlOGLG00000022428, EPlOGLG00000022477, EPlOGLG00000022503, EPlOGLG00000022585, EPlOGLG00000022590, EPlOGLG00000022722, EPlOGLG00000022726, EPlOGLG00000022760, EPlOGLG00000022861, EPlOGLG00000022864, EPlOGLG00000022889, EPlOGLG00000023199, EPlOGLG00000023322, EPlOGLG00000023393, EPlOGLG00000023396,
EPlOGLG00000023504, EPlOGLG00000023506, EPlOGLG00000023507, EPlOGLG00000023559, EPlOGLG00000023572, EPlOGLG00000024298, EPlOGLG00000024328, EPlOGLG00000024488, EPlOGLG00000024490, EPlOGLG00000024513, EPlOGLG00000024632, EPlOGLG00000024711, EPlOGLG00000024796, EPlOGLG00000024892, EPlOGLG00000024946, EPlOGLG00000025100, EPlOGLG00000025101, EPlOGLG00000025128, EPlOGLG00000025234, EPlOGLG00000025254, EPlOGLG00000025271, EPlOGLG00000025409, EPlOGLG00000025419, EPlOGLG00000025503, EPlOGLG00000025552,
EPlOGLG00000025570, EPlOGLG00000025645, EPlOGLG00000025657, EPlOGLG00000025688, EPlOGLG00000025786, EPlOGLG00000025816, EPlOGLG00000025826, EPlOGLG00000025858, EPlOGLG00000025910, EPlOGLG00000025939, EPlOGLG00000026005, EPlOGLG00000026032, EPlOGLG00000026058, EPlOGLG00000026186, EPlOGLG00000026215, EPlOGLG00000026262, EPlOGLG00000026304, EPlOGLG00000026423, EPlOGLG00000026468, EPlOGLG00000026491, EPlOGLG00000026535, EPlOGLG00000026543, EPlOGLG00000026562, EPlOGLG00000026572, EPlOGLG00000026620,
EPlOGLG00000026684, EPlOGLG00000026870, EPlOGLG00000026934, EPlOGLG00000027105, EPlOGLG00000027134, EPlOGLG00000027144, EPlOGLG00000027204, EPlOGLG00000027209, EPlOGLG00000027234, EPlOGLG00000027253, EPlOGLG00000027342, EPlOGLG00000027389, EPlOGLG00000027473, EPlOGLG00000027492, EPlOGLG00000027529, EPlOGLG00000027586, EPlOGLG00000027618, EPlOGLG00000027623, EPlOGLG00000027629, EPlOGLG00000027695, EPlOGLG00000027723, EPlOGLG00000027736, EPlOGLG00000027824, EPlOGLG00000027855, EPlOGLG00000027877,
EPlOGLG00000027923, EPlOGLG00000027957, EPlOGLG00000027958, EPlOGLG00000027963, EPlOGLG00000027975, EPlOGLG00000027999, EPlOGLG00000028005, EPlOGLG00000028018, EPlOGLG00000028122, EPlOGLG00000028142, EPlOGLG00000028169, EPlOGLG00000028264, EPlOGLG00000028268, EPlOGLG00000028290, EPlOGLG00000028301, EPlOGLG00000028325, EPlOGLG00000028401, EPlOGLG00000028440, EPlOGLG00000028480, EPlOGLG00000028486, EPlOGLG00000028535, EPlOGLG00000028545, EPlOGLG00000028618, EPlOGLG00000028644, EPlOGLG00000028700,
EPlOGLG00000028702, EPlOGLG00000028724, EPlOGLG00000028772, EPlOGLG00000028790, EPlOGLG00000028810, EPlOGLG00000029054, EPlOGLG00000029317, EPlOGLG00000029492, EPlOGLG00000029638, EPlOGLG00000029694, EPlOGLG00000029741, EPlOGLG00000029864, EPlOGLG00000029883, EPlOGLG00000029889, EPlOGLG00000029921, EPlOGLG00000029979, EPlOGLG00000030009, EPlOGLG00000030132, EPlOGLG00000030163, EPlOGLG00000030249, EPlOGLG00000030300, EPlOGLG00000030476, EPlOGLG00000030687, EPlOGLG00000030708, EPlOGLG00000030805,
EPlOGLG00000030861, EPlOGLG00000030920, EPlOGLG00000030964, EPlOGLG00000031061, EPlOGLG00000031070, EPlOGLG00000031179, EPlOGLG00000031192, EPlOGLG00000031199, EPlOGLG00000031200, EPlOGLG00000031205, EPlOGLG00000031223, EPlOGLG00000031366, EPlOGLG00000031381, EPlOGLG00000031384, EPlOGLG00000031493, EPlOGLG00000031614, EPlOGLG00000031700, EPlOGLG00000031735, EPlOGLG00000031761, EPlOGLG00000031793, EPlOGLG00000031797, EPlOGLG00000031832, EPlOGLG00000031934, EPlOGLG00000031972, EPlOGLG00000032040,
EPlOGLG00000032104, EPlOGLG00000032117, EPlOGLG00000032190, EPlOGLG00000032741, EPlOGLG00000032742, EPlOGLG00000033049, EPlOGLG00000033128, EPlOGLG00000033283, EPlOGLG00000033374, EPlOGLG00000033407, EPlOGLG00000033607, EPlOGLG00000033900, EPlOGLG00000034095, EPlOGLG00000034488, EPlOGLG00000034551, EPlOGLG00000034555, EPlOGLG00000034864, EPlOGLG00000034872, EPlOGLG00000034979, EPlOGLG00000035278, EPlOGLG00000035297, EPlOGLG00000035337, EPlOGLG00000035429, EPlOGLG00000035468, EPlOGLG00000035505,
EPlOGLG00000035547, EPlOGLG00000035557, EPlOGLG00000035578, EPlOGLG00000035610, EPlOGLG00000035715, EPlOGLG00000035738, EPlOGLG00000035760, EPlOGLG00000035769, EPlOGLG00000035772, EPlOGLG00000035849, EPlOGLG00000035853, EPlOGLG00000035861, EPlOGLG00000035865, EPlOGLG00000035912, EPlOGLG00000035920, EPlOGLG00000035941, EPlOGLG00000035954, EPlOGLG00000036027, EPlOGLG00000036044, EPlOGLG00000036214, EPlOGLG00000036250, EPlOGLG00000036300, EPlOGLG00000036336, EPlOGLG00000036337, EPlOGLG00000036420,
EPlOGLG00000036427, EPlOGLG00000036435, EPlOGLG00000036539, EPlOGLG00000036605, EPlOGLG00000036633, EPlOGLG00000036656, EPlOGLG00000036926, EPlOGLG00000036983, EPlOGLG00000037153, EPlOGLG00000037159, EPlOGLG00000037281, EPlOGLG00000037322, EPlOGLG00000037397, EPlOGLG00000037411, EPlOGLG00000037446, EPlOGLG00000037456, EPlOGLG00000037515, EPlOGLG00000037572, EPlOGLG00000037629, EPlOGLG00000037790, EPlOGLG00000037854, EPlOGLG00000037867, EPlOGLG00000037922, EPlOGLG00000038134, EPlOGLG00000038174,
EPlOGLG00000038177, EPlOGLG00000038269, EPlOGLG00000038331, EPlOGLG00000038858, EPlOGLG00000038953, EPlOGLG00000039122, EPlOGLG00000039184, EPlOGLG00000039195, EPlOGLG00000039222, EPlOGLG00000039300, EPlOGLG00000039595, EPlOGLG00000039704, EPlOGLG00000039816, EPlOGLG00000039859, EPlOGLG00000039863, EPlOGLG00000039897, EPlOGLG00000039958, EPlOGLG00000040040, EPlOGLG00000040084, EPlOGLG00000040129, EPlOGLG00000040215, EPlOGLG00000040220, EPlOGLG00000040308, EPlOGLG00000040386, EPlOGLG00000040434,
EPlOGLG00000040650, EPlOGLG00000040673, EPlOGLG00000040737, EPlOGLG00000040761, EPlOGLG00000040780, EPlOGLG00000040897, EPlOGLG00000040906, EPlOGLG00000040914, EPlOGLG00000041018, EPlOGLG00000041034, EPlOGLG00000041149, EPlOGLG00000041150, EPlOGLG00000041175, NCS6, ndhH, Ogla0116K10.24, ORGLA01G0004200, ORGLA01G0007800, ORGLA01G0014600, ORGLA01G0022400, ORGLA01G0042700, ORGLA01G0047600, ORGLA01G0066600, ORGLA01G0075800, ORGLA01G0096200,
ORGLA01G0096700, ORGLA01G0105100, ORGLA01G0106900, ORGLA01G0113600, ORGLA01G0119900, ORGLA01G0132800, ORGLA01G0135400, ORGLA01G0141200, ORGLA01G0142500, ORGLA01G0148200, ORGLA01G0148400, ORGLA01G0162900, ORGLA01G0164700, ORGLA01G0175600, ORGLA01G0191800, ORGLA01G0192000, ORGLA01G0197500, ORGLA01G0221300, ORGLA01G0223300, ORGLA01G0227800, ORGLA01G0230500, ORGLA01G0233100, ORGLA01G0241700, ORGLA01G0252600, ORGLA01G0261200,
ORGLA01G0261300, ORGLA01G0273900, ORGLA01G0305200, ORGLA01G0312200, ORGLA01G0317100, ORGLA01G0322500, ORGLA01G0322700, ORGLA01G0338200, ORGLA01G0343300, ORGLA01G0366200, ORGLA01G0366600, ORGLA01G0376600, ORGLA01G0390600, ORGLA01G0394100, ORGLA01G0395500, ORGLA01G0396300, ORGLA01G0407200, ORGLA01G0409800, ORGLA02G0003300, ORGLA02G0005600, ORGLA02G0017000, ORGLA02G0024400, ORGLA02G0026500, ORGLA02G0039200, ORGLA02G0045200,
ORGLA02G0053400, ORGLA02G0055300, ORGLA02G0057600, ORGLA02G0064800, ORGLA02G0065700, ORGLA02G0067100, ORGLA02G0069300, ORGLA02G0074800, ORGLA02G0087200, ORGLA02G0096000, ORGLA02G0106200, ORGLA02G0122800, ORGLA02G0122900, ORGLA02G0123300, ORGLA02G0128800, ORGLA02G0146800, ORGLA02G0157200, ORGLA02G0162400, ORGLA02G0166000, ORGLA02G0168100, ORGLA02G0172300, ORGLA02G0188800, ORGLA02G0189500, ORGLA02G0189600, ORGLA02G0190800,
ORGLA02G0194000, ORGLA02G0199800, ORGLA02G0205300, ORGLA02G0217000, ORGLA02G0231100, ORGLA02G0241000, ORGLA02G0241600, ORGLA02G0253400, ORGLA02G0261300, ORGLA02G0297300, ORGLA02G0301000, ORGLA02G0334600, ORGLA02G0338900, ORGLA02G0359500, ORGLA03G0001500, ORGLA03G0018000, ORGLA03G0035700, ORGLA03G0075700, ORGLA03G0076300, ORGLA03G0094000, ORGLA03G0094500, ORGLA03G0102300, ORGLA03G0103500, ORGLA03G0105800, ORGLA03G0123800,
ORGLA03G0138400, ORGLA03G0153000, ORGLA03G0193300, ORGLA03G0202700, ORGLA03G0217600, ORGLA03G0221700, ORGLA03G0224500, ORGLA03G0237100, ORGLA03G0245800, ORGLA03G0253800, ORGLA03G0254300, ORGLA03G0260100, ORGLA03G0271600, ORGLA03G0281400, ORGLA03G0285200, ORGLA03G0320900, ORGLA03G0338900, ORGLA03G0339000, ORGLA03G0376500, ORGLA03G0379200, ORGLA03G0399900, ORGLA03G0406000, ORGLA03G0412300, ORGLA04G0000200, ORGLA04G0002700,
ORGLA04G0008900, ORGLA04G0013000, ORGLA04G0028400, ORGLA04G0037200, ORGLA04G0049500, ORGLA04G0064800, ORGLA04G0078600, ORGLA04G0083000, ORGLA04G0093900, ORGLA04G0101200, ORGLA04G0116700, ORGLA04G0119100, ORGLA04G0119600, ORGLA04G0119700, ORGLA04G0142300, ORGLA04G0147600, ORGLA04G0152100, ORGLA04G0158700, ORGLA04G0163800, ORGLA04G0179500, ORGLA04G0191700, ORGLA04G0196900, ORGLA04G0214600, ORGLA04G0224900, ORGLA04G0226300,
ORGLA04G0234400, ORGLA04G0237200, ORGLA04G0260900, ORGLA04G0265000, ORGLA04G0265500, ORGLA05G0014000, ORGLA05G0028300, ORGLA05G0039600, ORGLA05G0043500, ORGLA05G0045000, ORGLA05G0052200, ORGLA05G0063500, ORGLA05G0071000, ORGLA05G0074800, ORGLA05G0087700, ORGLA05G0090500, ORGLA05G0091200, ORGLA05G0092300, ORGLA05G0093900, ORGLA05G0096000, ORGLA05G0097700, ORGLA05G0107200, ORGLA05G0107900, ORGLA05G0108600, ORGLA05G0110300,
ORGLA05G0111900, ORGLA05G0115400, ORGLA05G0132800, ORGLA05G0141200, ORGLA05G0165200, ORGLA05G0195700, ORGLA05G0197600, ORGLA05G0199200, ORGLA05G0200100, ORGLA05G0201000, ORGLA05G0215200, ORGLA05G0226700, ORGLA06G0002200, ORGLA06G0002600, ORGLA06G0014500, ORGLA06G0019100, ORGLA06G0034700, ORGLA06G0041100, ORGLA06G0064900, ORGLA06G0076100, ORGLA06G0077100, ORGLA06G0078000, ORGLA06G0085200, ORGLA06G0091800, ORGLA06G0100800,
ORGLA06G0110600, ORGLA06G0119800, ORGLA06G0122100, ORGLA06G0133200, ORGLA06G0133900, ORGLA06G0154300, ORGLA06G0154900, ORGLA06G0156000, ORGLA06G0175100, ORGLA06G0184600, ORGLA06G0189200, ORGLA06G0192000, ORGLA06G0202300, ORGLA06G0203300, ORGLA06G0208600, ORGLA06G0211500, ORGLA06G0217700, ORGLA06G0254700, ORGLA06G0255800, ORGLA06G0256700, ORGLA06G0277700, ORGLA06G0281200, ORGLA06G0287500, ORGLA06G0291500, ORGLA07G0001200,
ORGLA07G0007700, ORGLA07G0021000, ORGLA07G0038200, ORGLA07G0042000, ORGLA07G0043400, ORGLA07G0051300, ORGLA07G0070300, ORGLA07G0075300, ORGLA07G0080400, ORGLA07G0083000, ORGLA07G0086700, ORGLA07G0094500, ORGLA07G0097300, ORGLA07G0105100, ORGLA07G0110400, ORGLA07G0114000, ORGLA07G0114300, ORGLA07G0116800, ORGLA07G0119600, ORGLA07G0122000, ORGLA07G0133800, ORGLA07G0138900, ORGLA07G0162600, ORGLA07G0165400, ORGLA07G0177000,
ORGLA07G0183700, ORGLA07G0189000, ORGLA07G0196600, ORGLA07G0199500, ORGLA07G0199900, ORGLA07G0201200, ORGLA07G0202800, ORGLA07G0214100, ORGLA07G0216600, ORGLA07G0243000, ORGLA07G0265700, ORGLA08G0003100, ORGLA08G0013600, ORGLA08G0025500, ORGLA08G0025600, ORGLA08G0036500, ORGLA08G0045700, ORGLA08G0059400, ORGLA08G0063800, ORGLA08G0066000, ORGLA08G0068300, ORGLA08G0077200, ORGLA08G0098100, ORGLA08G0102300, ORGLA08G0103000,
ORGLA08G0113800, ORGLA08G0125700, ORGLA08G0138100, ORGLA08G0145200, ORGLA08G0160900, ORGLA08G0166800, ORGLA08G0178600, ORGLA08G0184300, ORGLA08G0209100, ORGLA08G0217800, ORGLA08G0224100, ORGLA08G0227700, ORGLA08G0232700, ORGLA08G0235200, ORGLA09G0012600, ORGLA09G0032400, ORGLA09G0034900, ORGLA09G0036000, ORGLA09G0038900, ORGLA09G0042700, ORGLA09G0045300, ORGLA09G0064600, ORGLA09G0065000, ORGLA09G0072100, ORGLA09G0092000,
ORGLA09G0101200, ORGLA09G0110200, ORGLA09G0111300, ORGLA09G0140900, ORGLA09G0141000, ORGLA09G0163900, ORGLA09G0172700, ORGLA10G0001500, ORGLA10G0002200, ORGLA10G0010200, ORGLA10G0019800, ORGLA10G0027400, ORGLA10G0078600, ORGLA10G0090000, ORGLA10G0092200, ORGLA10G0094100, ORGLA10G0099000, ORGLA10G0105100, ORGLA10G0108300, ORGLA10G0116800, ORGLA10G0126500, ORGLA10G0127100, ORGLA10G0145100, ORGLA10G0146100, ORGLA10G0148800,
ORGLA11G0029200, ORGLA11G0044500, ORGLA11G0046700, ORGLA11G0058700, ORGLA11G0066400, ORGLA11G0070300, ORGLA11G0074800, ORGLA11G0074900, ORGLA11G0081000, ORGLA11G0086900, ORGLA11G0087500, ORGLA11G0088700, ORGLA11G0093200, ORGLA11G0103000, ORGLA11G0121000, ORGLA11G0123000, ORGLA11G0124100, ORGLA11G0127500, ORGLA11G0148800, ORGLA11G0150800, ORGLA11G0156600, ORGLA11G0169600, ORGLA11G0170500, ORGLA11G0173900, ORGLA11G0183300,
ORGLA11G0184500, ORGLA11G0207500, ORGLA11G0209400, ORGLA11G0211100, ORGLA11G0212000, ORGLA11G0213500, ORGLA12G0002600, ORGLA12G0006700, ORGLA12G0006800, ORGLA12G0026000, ORGLA12G0041400, ORGLA12G0043300, ORGLA12G0044800, ORGLA12G0061600, ORGLA12G0063400, ORGLA12G0071100, ORGLA12G0073300, ORGLA12G0073500, ORGLA12G0074200, ORGLA12G0076400, ORGLA12G0078400, ORGLA12G0079500, ORGLA12G0101400, ORGLA12G0104100, ORGLA12G0111000,
ORGLA12G0115400, ORGLA12G0122800, ORGLA12G0128600, ORGLA12G0132400, ORGLA12G0135600, ORGLA12G0149900, ORGLA12G0157100, ORGLA12G0160000, ORGLA12G0163700, ORGLA12G0178200, ORGLA12G0186700, ORGLA12G0187100, TOP6A
